# Neuroactive ligand signaling - Ostrinia nubilalis (European corn borer)
KEGG pathway onu04082
Organism: Ostrinia nubilalis (European corn borer) (Eukaryotes > Animals > Insects > Lepidoptera)
Projected from a reference pathway through KEGG orthologs, so not all of it need apply to this organism.
Class: Environmental Information Processing > Signaling molecules and interaction

Neuroactive ligand signaling is a process where receptors and ligands on the cell membrane initiate intracellular signaling pathways. It plays a crucial role in the development of various brain disorders.

## Interactions and regulation (reference wiring, genes placed by orthology)
Key: -> activation, -| inhibition, => induced expression, =| repressed expression, --- binding, -+- dissociation, ..> indirect effect, -/- lost interaction, ... state change.
Galphaq -> Plc21C/norpA
Plc21C/norpA is linked to Pkc53E via Diacylglycerol
L-Glutamate is linked to Nmdar1/Nmdar2/135071095 [GRIN3A], 135086500 [GRIA3] and Eaat2 (relation type not given)
Calcium cation/Sodium cation is linked to Nmdar1/Nmdar2/135071095 [GRIN3A] (relation type not given)
Sodium cation is linked to 135086500 [GRIA3] (relation type not given)
Galphas -> Ac3 group (Ac3, Adcy8, Ac13E, 135072139 [ADCY1], 135077388 [ADCY2], 135086780 [ADCY5])
Ac3 group is linked to Pka-C1 group (Pka-C1, 135073579 [PKA], 135073580 [PKA], 135073581 [PKA], 135088357 [PKA]) via 3',5'-Cyclic AMP
Gbeta5 group (Gbeta5, Galphao, Gbeta13F, Ggamma1, Ggamma30A) -| Ac3 group
L-Adrenaline/L-Noradrenaline is linked to 135082953 [SLC6A2] (relation type not given)
L-Adrenaline/L-Noradrenaline is linked to Vmat/135083182 [SLC18A1_2] (relation type not given)
L-Glutamate is linked to VGlut (relation type not given)
Histamine is linked to Vmat/135083182 [SLC18A1_2] (relation type not given)
4-Aminobutanoate is linked to GABA-B-R3/GABA-B-R1/GABA-B-R2, Lcch3 group (Lcch3, rdl1, RDL2, 135073330 [GABRA]) and Gat (relation type not given)
GABA-B-R3/GABA-B-R1/GABA-B-R2 -> Gbeta5 group
Glycine is linked to pHCl-1 and GlyT/+nsd-2/135088347 [SLC6A5_9] (relation type not given)
Cl- is linked to pHCl-1 (relation type not given)
4-Aminobutanoate is linked to VGAT/os (relation type not given)
Acetylcholine is linked to mAChR-B/mAChR-A (relation type not given)
mAChR-B/mAChR-A -> Galphaq
Glycine is linked to VGAT/os (relation type not given)
Adenosine is linked to AdoR (relation type not given)
AdoR -> Gbeta5 group
ace2 group (ace2, ace1, 135071617 [ACHE], 135076339 [ACHE], 135076363 [ACHE]) is linked to ChAT via Choline
ChAT is linked to VAChT via Acetylcholine
Dopamine is linked to Dopr1, 135078113 [DRD2]/135078120 [DRD2] and DAT (relation type not given)
Dopr1 -> Galphaq
135078113 [DRD2]/135078120 [DRD2] -> Gbeta5 group
Gbeta5 group -| 135086780 [ADCY5]
Galphas -> 135086780 [ADCY5]
135086780 [ADCY5] is linked to Pka-C1 group via 3',5'-Cyclic AMP
Dopamine is linked to Vmat/135083182 [SLC18A1_2] (relation type not given)
Serotonin is linked to 5-HT2A/5-HT2B, 5-HT7, Ser-4/135075510 [HTR1] and Sert (relation type not given)
Ser-4/135075510 [HTR1] -> Gbeta5 group
5-HT7 -> Galphas
5-HT2A/5-HT2B -> Galphaq
NGR-A34 -> Galphaq
NGR-A24/NGR-A32/NGR-A33 -> Galphaq
Serotonin is linked to Vmat/135083182 [SLC18A1_2] (relation type not given)

## Genes
Galphaq (135073850): G protein alpha q subunit isoform X1 [K04634]
Plc21C (135072787): 1-phosphatidylinositol 4,5-bisphosphate phosphodiesterase classes I and II [K05858; EC 3.1.4.11]
norpA (135078112): 1-phosphatidylinositol 4,5-bisphosphate phosphodiesterase isoform X1 [K05858; EC 3.1.4.11]
Pkc53E (135075702): protein kinase C, brain isozyme [K02677; EC 2.7.11.13]
Galphas (135082786): guanine nucleotide-binding protein G(s) subunit alpha [K04632]
135072139: Ca(2+)/calmodulin-responsive adenylate cyclase-like [K08041; EC 4.6.1.1]
135077388: adenylate cyclase type 2-like [K08042; EC 4.6.1.1]
Ac3 (135087911): adenylate cyclase type 3 [K08043; EC 4.6.1.1]
135086780: adenylate cyclase type 6-like [K08045; EC 4.6.1.1]
Adcy8 (135078968): adenylyl cyclase 78C [K08048; EC 4.6.1.1]
Ac13E (135073324): adenylate cyclase type 9 [K08049; EC 4.6.1.1]
135073579: cAMP-dependent protein kinase catalytic subunit beta-like [K04345; EC 2.7.11.11]
135073580: cAMP-dependent protein kinase catalytic subunit 1-like [K04345; EC 2.7.11.11]
135073581: cAMP-dependent protein kinase catalytic subunit beta-like [K04345; EC 2.7.11.11]
Pka-C1 (135076080): cAMP-dependent protein kinase catalytic subunit 1 [K04345; EC 2.7.11.11]
135088357: cAMP-dependent protein kinase catalytic subunit alpha-like [K04345; EC 2.7.11.11]
Galphao (135080052): guanine nucleotide-binding protein G(o) subunit alpha isoform X1 [K04534]
Gbeta13F (135084165): guanine nucleotide-binding protein G(I)/G(S)/G(T) subunit beta-1 [K04536]
Gbeta5 (135079791): guanine nucleotide-binding protein subunit beta-5 [K04539]
Ggamma1 (135076232): guanine nucleotide-binding protein subunit gamma-1 [K04543]
Ggamma30A (135074378): guanine nucleotide-binding protein subunit gamma-e [K04547]
Nmdar1 (135081566): glutamate [NMDA] receptor subunit 1 [K05208]
Nmdar2 (135077579): glutamate receptor ionotropic, NMDA 2B [K05210]
135071095: glutamate receptor ionotropic, NMDA 3A-like isoform X1 [K05213]
135086500: glutamate receptor 1-like [K05199]
Eaat2 (135072700): excitatory amino acid transporter isoform X1 [K05613]
VGlut (135072530): vesicular glutamate transporter 1 [K12302]
GABA-B-R3 (135072838): LOW QUALITY PROTEIN: gamma-aminobutyric acid type B receptor subunit 2 [K04615]
GABA-B-R1 (135078386): gamma-aminobutyric acid type B receptor subunit 1 [K04615]
GABA-B-R2 (135084053): gamma-aminobutyric acid type B receptor subunit 2 [K04615]
135073330: gamma-aminobutyric acid receptor alpha-like [K05175]
Lcch3 (135073445): gamma-aminobutyric acid receptor subunit beta-like [K05181]
rdl1 (135086508): gamma-aminobutyric acid receptor subunit beta isoform X1 [K05181]
RDL2 (135087123): gamma-aminobutyric acid receptor subunit beta-like isoform X1 [K05181]
Gat (135084132): sodium- and chloride-dependent GABA transporter 1 [K05034]
VGAT (135082778): vesicular inhibitory amino acid transporter [K15015]
os (135086995): uncharacterized protein LOC135086995 isoform X1 [K15015]
pHCl-1 (135073884): glycine receptor subunit alpha-4 isoform X1 [K05195]
GlyT (135073444): sodium- and chloride-dependent glycine transporter 1 [K05038]
+nsd-2 (135074554): sodium-dependent nutrient amino acid transporter 1-like [K05038]
135088347: sodium- and chloride-dependent glycine transporter 1-like [K05038]
mAChR-B (135074270): muscarinic acetylcholine receptor gar-2 [K04131]
mAChR-A (135075942): muscarinic acetylcholine receptor DM1 [K04131]
135071617: carboxylesterase 4A isoform X1 [K01049; EC 3.1.1.7]
ace2 (135073882): acetylcholinesterase-like [K01049; EC 3.1.1.7]
135076339: esterase B1-like isoform X1 [K01049; EC 3.1.1.7]
135076363: juvenile hormone esterase-like [K01049; EC 3.1.1.7]
ace1 (135084835): acetylcholinesterase-like [K01049; EC 3.1.1.7]
ChT (135076614): high-affinity choline transporter 1 [K14387]
ChAT (135076429): choline O-acetyltransferase [K00623; EC 2.3.1.6]
VAChT (135077045): vesicular acetylcholine transporter [K14636]
Dopr1 (135083883): dopamine receptor 1-like [K04144]
135078113: dopamine D2-like receptor [K04145]
135078120: dopamine D2-like receptor [K04145]
DAT (135071995): sodium-dependent dopamine transporter [K05036]
135083182: synaptic vesicular amine transporter-like [K08155]
Vmat (135086097): synaptic vesicular amine transporter [K08155]
5-HT2A (135084517): D(2)-like dopamine receptor [K04157]
5-HT2B (135084983): 5-hydroxytryptamine receptor 2A [K04157]
5-HT7 (135083922): 5-hydroxytryptamine receptor 1 [K04163]
Ser-4 (135071779): 5-hydroxytryptamine receptor [K04153]
135075510: 5-hydroxytryptamine receptor [K04153]
Sert (135075498): sodium-dependent serotonin transporter [K05037]
135082953: sodium-dependent noradrenaline transporter-like [K05035]
AdoR (135071969): adenosine receptor A2b-like [K04266]
135081197: uncharacterized protein LOC135081197 isoform X1 [K05231]
NGR-A34 (135078965): neuropeptide receptor 22 [K04223]
NGR-A24 (135073754): tachykinin-like peptides receptor 99D [K04224]
NGR-A32 (135073999): tachykinin-like peptides receptor 86C [K04224]
NGR-A33 (135076891): tachykinin-like peptides receptor 86C isoform X1 [K04224]
